# Mannose type O-glycan biosynthesis - Erythrobacter aureus
KEGG pathway err00515
Organism: Erythrobacter aureus (Prokaryotes > Bacteria > Alphaproteobacteria > Erythrobacter)
Projected from a reference pathway through KEGG orthologs, so not all of it need apply to this organism.
Only part of this genome's gene assignments is listed here.
Class: Metabolism > Glycan biosynthesis and metabolism

Biosynthesis of mammalian O-mannosyl glycans is initiated by the transfer of mannose from mannose-P-Dol to serine or threonine residue, followed by extensions with N-acetylglucosamine (GlcNAc) and galactose (Gal) to generate core M1, M2 and M3 glycans. Core M1 and M2 glycans can then be further attached by fucose residues, sialic acid terminals and sulfatded glucuroinc acid terminals. Core M3 glycan is involved in the synthesis of alpha-dystroglycan, a heavily glycosylated protein found in muscle and brain tissues. Core M3 glycan contains a tandem repeat of ribitol 5-phosphate (Rbo5P) and -alpha3-GlcA-beta3-Xyl- repeating structures. Defects of genes encoding core glycans and modified core M3 glycans are associated with various congenital diseases, such as muscular dystrophies caused by reduced O-mannosylation of alpha-dystroglycan in skeletal muscles.

## Reactions
  Dolichyl phosphate D-mannose + [Protein]-L-serine => (Man)1 (Ser/Thr)1. Dolichyl phosphate D-mannose + [Protein]-L-serine <=> Dolichyl phosphate + G13027 (R07620, EC 2.4.1.109). Catalysed by dolichyl-phosphate-mannose-protein mannosyltransferase: DVR09_12015.
